External stimuli response > drought > stomatal closure signalling > calcium sensor (CAS)
Glycine max, MapMan bin assignment (PLAZA 5.0)

Identifier: 26.5.1.2
Parent bin: External stimuli response > drought > stomatal closure signalling

Genes assigned to this bin (2):
- CAS (calcium sensing receptor, chloroplastic-like)
- LOC100806845 (calcium sensing receptor, chloroplastic)
